Glycogen biosynthesis in Kineococcus xinjiangensis

Class: Glycan biosynthesis. Proteins placed by automatic annotation (unreviewed entries).

Member: glucose-1-phosphate adenylyltransferase (EC 2.7.7.27). Genes: glgC (CLV92_12128, A0A2S6ICE4)
  alpha-D-glucose 1-phosphate + ATP + H(+) = ADP-alpha-D-glucose + diphosphate [RHEA:12120]
Member: maltokinase (EC 2.7.1.175). Genes: CLV92_101336 (A0A2S6IWA3)
  D-maltose + ATP = alpha-maltose 1-phosphate + ADP + H(+) [RHEA:31915]
Other members. Genes: glgB (CLV92_101337, A0A2S6IWB4)
